Clusters of the STRING functional association network
Organism: Batrachochytrium dendrobatidis JAM81
Each line gives the genes, then the name.

F4PEW1_BATDJ, F4PEW3_BATDJ, F4PEW4_BATDJ, F4PF53_BATDJ, F4PF84_BATDJ, F4PFD9_BATDJ, F4PFF1_BATDJ, F4PFI4_BATDJ, F4PFL2_BATDJ, F4PFM1_BATDJ, F4PFP0_BATDJ, F4PFQ1_BATDJ, F4PFS1_BATDJ, F4PFS7_BATDJ, F4PFV6_BATDJ, F4PG20_BATDJ, F4PG30_BATDJ -> Mostly uncharacterized, incl. NADPH-dependent FMN reductase-like, and DnaD domain
F4PEW1_BATDJ, F4PEW3_BATDJ, F4PEW4_BATDJ, F4PF53_BATDJ, F4PF84_BATDJ, F4PFD9_BATDJ, F4PFI4_BATDJ, F4PFL2_BATDJ, F4PFM1_BATDJ, F4PG20_BATDJ, F4PG30_BATDJ -> Mixed, incl. NADPH-dependent FMN reductase-like, and Sigma-70 region 2
F4PEW3_BATDJ, F4PF53_BATDJ, F4PF84_BATDJ, F4PFD9_BATDJ, F4PG20_BATDJ, F4PG30_BATDJ -> Mostly uncharacterized, incl. Sigma-70 region 2
F4PFL6_BATDJ, F4PFL7_BATDJ, F4PFN2_BATDJ, F4PFN3_BATDJ, F4PFR1_BATDJ, F4PFR2_BATDJ -> UV-endonuclease UvdE, and Glycosyl transferase family 2
F4NSG2_BATDJ, F4NTU0_BATDJ, F4NW36_BATDJ, F4NWG7_BATDJ, F4NY78_BATDJ, F4NYT1_BATDJ, F4NZD1_BATDJ, F4NZQ1_BATDJ, F4NZT0_BATDJ, F4P0K1_BATDJ, F4P141_BATDJ, F4P1H1_BATDJ, F4P2D0_BATDJ, F4P2M6_BATDJ, F4P2W4_BATDJ, F4P306_BATDJ, F4P3P9_BATDJ, F4P4B4_BATDJ, F4P4D7_BATDJ, F4P561_BATDJ, F4PA65_BATDJ, F4PAG5_BATDJ, F4PAI2_BATDJ, F4PAM3_BATDJ, F4PEJ3_BATDJ -> Mixed, incl. Spermatogenesis, and Large-conductance mechanosensitive channel MscL
F4NSG2_BATDJ, F4NTU0_BATDJ, F4NW36_BATDJ, F4NY78_BATDJ, F4NZD1_BATDJ, F4NZT0_BATDJ, F4P1H1_BATDJ, F4P2D0_BATDJ, F4P2M6_BATDJ, F4P2W4_BATDJ, F4P306_BATDJ, F4P3P9_BATDJ, F4P4B4_BATDJ, F4P4D7_BATDJ, F4P561_BATDJ, F4PA65_BATDJ, F4PAG5_BATDJ, F4PAI2_BATDJ, F4PAM3_BATDJ, F4PEJ3_BATDJ -> Mixed, incl. Spermatogenesis, and Velvet factor
F4NSG2_BATDJ, F4NTU0_BATDJ, F4NW36_BATDJ, F4NY78_BATDJ, F4NZD1_BATDJ, F4NZT0_BATDJ, F4P2D0_BATDJ, F4P2M6_BATDJ, F4P2W4_BATDJ, F4P306_BATDJ, F4P3P9_BATDJ, F4P4B4_BATDJ, F4P4D7_BATDJ, F4P561_BATDJ, F4PAG5_BATDJ -> Mixed, incl. Velvet factor, and 9+2 motile cilium
F4NSG2_BATDJ, F4NTU0_BATDJ, F4NW36_BATDJ, F4NY78_BATDJ, F4NZD1_BATDJ, F4P2M6_BATDJ, F4P2W4_BATDJ, F4P306_BATDJ, F4P4B4_BATDJ, F4P561_BATDJ -> Mixed, incl. 9+2 motile cilium, and Calpain-like thiol protease family.
F4NSG2_BATDJ, F4NTU0_BATDJ, F4NY78_BATDJ, F4P4B4_BATDJ, F4P561_BATDJ -> Mixed, incl. Regulation of fertilization, and Calpain-like thiol protease family.
F4NRD3_BATDJ, F4NRJ1_BATDJ, F4NS20_BATDJ, F4NSK3_BATDJ, F4NSR9_BATDJ, F4NST5_BATDJ, F4NST9_BATDJ, F4NTQ4_BATDJ, F4NU84_BATDJ, F4NUB1_BATDJ, F4NVU0_BATDJ, F4NW14_BATDJ, F4NWQ9_BATDJ, F4NWT2_BATDJ, F4NX77_BATDJ, F4NXG0_BATDJ, F4NYH3_BATDJ, F4NZ94_BATDJ, F4NZY9_BATDJ, F4P1J5_BATDJ, F4P1Z6_BATDJ, F4P2R6_BATDJ, F4P3D1_BATDJ, F4P551_BATDJ, F4P5R7_BATDJ, F4P5X8_BATDJ, F4P5Y1_BATDJ, F4P5Z0_BATDJ, F4P642_BATDJ, F4P659_BATDJ, F4P7D1_BATDJ, F4P7L5_BATDJ, F4P848_BATDJ, SUS1, F4P9J3_BATDJ, F4PAN7_BATDJ, F4PBN6_BATDJ, F4PCX9_BATDJ, F4PE71_BATDJ -> SAGA-type complex, and Negative cofactor 2 complex
F4NRD3_BATDJ, F4NRJ1_BATDJ, F4NSK3_BATDJ, F4NSR9_BATDJ, F4NST5_BATDJ, F4NST9_BATDJ, F4NTQ4_BATDJ, F4NU84_BATDJ, F4NUB1_BATDJ, F4NVU0_BATDJ, F4NWQ9_BATDJ, F4NWT2_BATDJ, F4NX77_BATDJ, F4NXG0_BATDJ, F4NYH3_BATDJ, F4NZ94_BATDJ, F4NZY9_BATDJ, F4P1Z6_BATDJ, F4P3D1_BATDJ, F4P5R7_BATDJ, F4P5Y1_BATDJ, F4P5Z0_BATDJ, F4P642_BATDJ, F4P659_BATDJ, F4P7D1_BATDJ, F4P848_BATDJ, SUS1, F4P9J3_BATDJ, F4PAN7_BATDJ, F4PBN6_BATDJ, F4PCX9_BATDJ, F4PE71_BATDJ -> Mixed, incl. SAGA complex, and Regulation of protein acetylation
F4NRJ1_BATDJ, F4NSK3_BATDJ, F4NSR9_BATDJ, F4NST5_BATDJ, F4NST9_BATDJ, F4NU84_BATDJ, F4NUB1_BATDJ, F4NVU0_BATDJ, F4NWT2_BATDJ, F4NX77_BATDJ, F4NYH3_BATDJ, F4NZ94_BATDJ, F4NZY9_BATDJ, F4P3D1_BATDJ, F4P5R7_BATDJ, F4P5Z0_BATDJ, F4P642_BATDJ, F4P659_BATDJ, F4P7D1_BATDJ, F4P848_BATDJ, SUS1, F4P9J3_BATDJ, F4PAN7_BATDJ, F4PBN6_BATDJ, F4PCX9_BATDJ, F4PE71_BATDJ -> SAGA complex, and Regulation of protein acetylation
F4NRJ1_BATDJ, F4NST5_BATDJ, F4NU84_BATDJ, F4NUB1_BATDJ, F4NWT2_BATDJ, F4NX77_BATDJ, F4NYH3_BATDJ, F4NZ94_BATDJ, F4NZY9_BATDJ, F4P3D1_BATDJ, F4P5R7_BATDJ, F4P5Z0_BATDJ, F4P642_BATDJ, F4P659_BATDJ, F4P7D1_BATDJ, F4P848_BATDJ, SUS1, F4P9J3_BATDJ, F4PAN7_BATDJ, F4PCX9_BATDJ -> SAGA complex, and Regulation of protein acetylation
F4NRJ1_BATDJ, F4NUB1_BATDJ, F4NX77_BATDJ, F4NYH3_BATDJ, F4NZY9_BATDJ, F4P3D1_BATDJ, F4P5R7_BATDJ, F4P5Z0_BATDJ, F4P642_BATDJ, F4P659_BATDJ, F4P7D1_BATDJ, F4P848_BATDJ, SUS1, F4P9J3_BATDJ, F4PCX9_BATDJ -> SAGA complex, and Regulation of protein acetylation
F4NUB1_BATDJ, F4NX77_BATDJ, F4NYH3_BATDJ, F4P3D1_BATDJ, F4P5R7_BATDJ, F4P659_BATDJ, F4P7D1_BATDJ, F4P848_BATDJ, SUS1, F4P9J3_BATDJ -> SAGA complex
F4NUB1_BATDJ, F4NYH3_BATDJ, F4P3D1_BATDJ, F4P5R7_BATDJ, F4P7D1_BATDJ -> SAGA complex
F4NS20_BATDJ, F4NW14_BATDJ, F4P1J5_BATDJ, F4P2R6_BATDJ, F4P551_BATDJ, F4P5X8_BATDJ, F4P7L5_BATDJ -> Regulation of embryonic development, and Negative cofactor 2 complex
F4NRE2_BATDJ, F4NSC0_BATDJ, F4NSC3_BATDJ, F4NTF6_BATDJ, F4NTF9_BATDJ, F4NTV9_BATDJ, F4NUG3_BATDJ, F4NVD7_BATDJ, F4NXH3_BATDJ, F4NY62_BATDJ, F4NYR3_BATDJ, F4NZ86_BATDJ, F4P1B2_BATDJ, F4P375_BATDJ, F4P3Y5_BATDJ, F4P6E3_BATDJ, F4P6X2_BATDJ, F4P7Q0_BATDJ, F4PA54_BATDJ, F4PC85_BATDJ -> Mixed, incl. Zinc finger, GATA-type, and CCAAT-binding factor complex
F4NRE2_BATDJ, F4NSC0_BATDJ, F4NSC3_BATDJ, F4NTF6_BATDJ, F4NTF9_BATDJ, F4NVD7_BATDJ, F4NY62_BATDJ, F4NZ86_BATDJ, F4P375_BATDJ, F4P3Y5_BATDJ, F4P6X2_BATDJ, F4P7Q0_BATDJ, F4PA54_BATDJ, F4PC85_BATDJ -> Mixed, incl. Zinc finger, GATA-type, and Wound healing
F4NSC3_BATDJ, F4NTF9_BATDJ, F4NY62_BATDJ, F4NZ86_BATDJ, F4P7Q0_BATDJ, F4PA54_BATDJ -> Mixed, incl. Wound healing, and Transcription factor GATA
F4NTV9_BATDJ, F4NXH3_BATDJ, F4NYR3_BATDJ, F4P1B2_BATDJ, F4P6E3_BATDJ -> CCAAT-binding factor complex, and DNA replication preinitiation complex assembly
BATDEDRAFT_68, F4NSB5_BATDJ, F4NSD0_BATDJ, F4NSK6_BATDJ, F4NSS8_BATDJ, F4NTM4_BATDJ, F4NUB3_BATDJ, F4NUF5_BATDJ, F4NV02_BATDJ, F4NV08_BATDJ, F4NVY7_BATDJ, F4NWJ9_BATDJ, F4NWZ7_BATDJ, F4NXR2_BATDJ, F4NXR7_BATDJ, F4NY76_BATDJ, F4NYJ5_BATDJ, F4NZZ6_BATDJ, F4P0E8_BATDJ, F4P0R9_BATDJ, F4P108_BATDJ, F4P1Q4_BATDJ, F4P1Q9_BATDJ, F4P294_BATDJ, F4P2G0_BATDJ, F4P3C3_BATDJ, F4P3J6_BATDJ, F4P3R0_BATDJ, F4P467_BATDJ, F4P486_BATDJ, F4P4B2_BATDJ, F4P4R2_BATDJ, F4P5F8_BATDJ, F4P5G2_BATDJ, F4P5G5_BATDJ, F4P5H5_BATDJ, F4P6C0_BATDJ, F4P6R1_BATDJ, F4P6S4_BATDJ, F4P832_BATDJ, F4P888_BATDJ, F4P892_BATDJ, F4P895_BATDJ, F4P8G5_BATDJ, F4P8N0_BATDJ, F4P961_BATDJ, F4P985_BATDJ, F4P9L4_BATDJ, F4PB29_BATDJ, F4PC84_BATDJ, F4PCM9_BATDJ, F4PCN0_BATDJ, F4PDC1_BATDJ, F4PDW6_BATDJ, F4PEN4_BATDJ, F4PEN8_BATDJ, F4PF35_BATDJ, F4PF51_BATDJ, F4PFH5_BATDJ -> Proteasome complex, and Alditol metabolic process
F4NSB5_BATDJ, F4NSD0_BATDJ, F4NSK6_BATDJ, F4NSS8_BATDJ, F4NTM4_BATDJ, F4NUB3_BATDJ, F4NUF5_BATDJ, F4NV02_BATDJ, F4NV08_BATDJ, F4NVY7_BATDJ, F4NWZ7_BATDJ, F4NXR2_BATDJ, F4NXR7_BATDJ, F4NY76_BATDJ, F4NYJ5_BATDJ, F4NZZ6_BATDJ, F4P0E8_BATDJ, F4P0R9_BATDJ, F4P108_BATDJ, F4P1Q4_BATDJ, F4P1Q9_BATDJ, F4P294_BATDJ, F4P3C3_BATDJ, F4P3J6_BATDJ, F4P3R0_BATDJ, F4P467_BATDJ, F4P486_BATDJ, F4P4B2_BATDJ, F4P4R2_BATDJ, F4P5H5_BATDJ, F4P6C0_BATDJ, F4P6R1_BATDJ, F4P6S4_BATDJ, F4P832_BATDJ, F4P888_BATDJ, F4P895_BATDJ, F4P8G5_BATDJ, F4P8N0_BATDJ, F4P961_BATDJ, F4P985_BATDJ, F4P9L4_BATDJ, F4PB29_BATDJ, F4PC84_BATDJ, F4PCM9_BATDJ, F4PCN0_BATDJ, F4PDC1_BATDJ, F4PDW6_BATDJ, F4PEN4_BATDJ, F4PF35_BATDJ -> Proteasome complex, and Domain present in PSD-95, Dlg, and ZO-1/2.
F4NSB5_BATDJ, F4NSD0_BATDJ, F4NSK6_BATDJ, F4NTM4_BATDJ, F4NUB3_BATDJ, F4NV02_BATDJ, F4NV08_BATDJ, F4NWZ7_BATDJ, F4NXR7_BATDJ, F4NY76_BATDJ, F4NYJ5_BATDJ, F4NZZ6_BATDJ, F4P0E8_BATDJ, F4P0R9_BATDJ, F4P108_BATDJ, F4P1Q4_BATDJ, F4P1Q9_BATDJ, F4P294_BATDJ, F4P3C3_BATDJ, F4P3J6_BATDJ, F4P3R0_BATDJ, F4P467_BATDJ, F4P4B2_BATDJ, F4P4R2_BATDJ, F4P5H5_BATDJ, F4P6C0_BATDJ, F4P6R1_BATDJ, F4P6S4_BATDJ, F4P832_BATDJ, F4P888_BATDJ, F4P895_BATDJ, F4P8G5_BATDJ, F4P8N0_BATDJ, F4P961_BATDJ, F4P985_BATDJ, F4P9L4_BATDJ, F4PB29_BATDJ, F4PC84_BATDJ, F4PCM9_BATDJ, F4PCN0_BATDJ, F4PDC1_BATDJ, F4PDW6_BATDJ, F4PEN4_BATDJ, F4PF35_BATDJ -> Proteasome complex
F4NSB5_BATDJ, F4NSD0_BATDJ, F4NSK6_BATDJ, F4NTM4_BATDJ, F4NUB3_BATDJ, F4NV02_BATDJ, F4NV08_BATDJ, F4NWZ7_BATDJ, F4NXR7_BATDJ, F4NY76_BATDJ, F4NYJ5_BATDJ, F4NZZ6_BATDJ, F4P0E8_BATDJ, F4P108_BATDJ, F4P1Q4_BATDJ, F4P1Q9_BATDJ, F4P3C3_BATDJ, F4P3J6_BATDJ, F4P3R0_BATDJ, F4P467_BATDJ, F4P4B2_BATDJ, F4P4R2_BATDJ, F4P5H5_BATDJ, F4P6C0_BATDJ, F4P6R1_BATDJ, F4P832_BATDJ, F4P888_BATDJ, F4P895_BATDJ, F4P8G5_BATDJ, F4P8N0_BATDJ, F4P961_BATDJ, F4P985_BATDJ, F4P9L4_BATDJ, F4PB29_BATDJ, F4PC84_BATDJ, F4PCM9_BATDJ, F4PCN0_BATDJ, F4PDW6_BATDJ, F4PEN4_BATDJ -> Proteasome complex
F4NSB5_BATDJ, F4NSD0_BATDJ, F4NSK6_BATDJ, F4NTM4_BATDJ, F4NUB3_BATDJ, F4NV02_BATDJ, F4NV08_BATDJ, F4NWZ7_BATDJ, F4NXR7_BATDJ, F4NY76_BATDJ, F4NYJ5_BATDJ, F4NZZ6_BATDJ, F4P0E8_BATDJ, F4P108_BATDJ, F4P1Q4_BATDJ, F4P3C3_BATDJ, F4P3J6_BATDJ, F4P3R0_BATDJ, F4P4B2_BATDJ, F4P4R2_BATDJ, F4P6R1_BATDJ, F4P832_BATDJ, F4P888_BATDJ, F4P895_BATDJ, F4P8G5_BATDJ, F4P8N0_BATDJ, F4P961_BATDJ, F4P985_BATDJ, F4P9L4_BATDJ, F4PB29_BATDJ, F4PC84_BATDJ, F4PCM9_BATDJ, F4PCN0_BATDJ, F4PDW6_BATDJ -> Proteasome complex
F4NSB5_BATDJ, F4NSD0_BATDJ, F4NSK6_BATDJ, F4NUB3_BATDJ, F4NV02_BATDJ, F4NV08_BATDJ, F4NWZ7_BATDJ, F4NXR7_BATDJ, F4P0E8_BATDJ, F4P108_BATDJ, F4P1Q4_BATDJ, F4P3C3_BATDJ, F4P3J6_BATDJ, F4P3R0_BATDJ, F4P4B2_BATDJ, F4P4R2_BATDJ, F4P6R1_BATDJ, F4P832_BATDJ, F4P895_BATDJ, F4P8G5_BATDJ, F4P8N0_BATDJ, F4P961_BATDJ, F4P985_BATDJ, F4P9L4_BATDJ, F4PB29_BATDJ, F4PC84_BATDJ, F4PCM9_BATDJ, F4PCN0_BATDJ, F4PDW6_BATDJ -> Proteasome complex
F4NSD0_BATDJ, F4NSK6_BATDJ, F4NV02_BATDJ, F4NV08_BATDJ, F4NWZ7_BATDJ, F4P0E8_BATDJ, F4P3C3_BATDJ, F4P3J6_BATDJ, F4P6R1_BATDJ, F4P8G5_BATDJ, F4P8N0_BATDJ, F4P961_BATDJ, F4P985_BATDJ, F4PB29_BATDJ, F4PC84_BATDJ, F4PDW6_BATDJ -> Proteasome accessory complex
F4NSD0_BATDJ, F4NV08_BATDJ, F4P3J6_BATDJ, F4P8G5_BATDJ, F4P8N0_BATDJ, F4P985_BATDJ, F4PB29_BATDJ, F4PDW6_BATDJ -> Proteasome accessory complex
F4NSB5_BATDJ, F4NUB3_BATDJ, F4NXR7_BATDJ, F4P108_BATDJ, F4P3R0_BATDJ, F4P4B2_BATDJ, F4P4R2_BATDJ, F4P832_BATDJ, F4P895_BATDJ, F4P9L4_BATDJ, F4PCM9_BATDJ, F4PCN0_BATDJ -> Threonine protease
F4P2G0_BATDJ, F4P5F8_BATDJ, F4P5G5_BATDJ, F4P892_BATDJ, F4PEN8_BATDJ, F4PFH5_BATDJ -> Alditol metabolic process, and Aquaporin-like
F4NRG3_BATDJ, F4NRL9_BATDJ, F4NRT3_BATDJ, F4NS13_BATDJ, F4NT61_BATDJ, F4NUD8_BATDJ, F4NUF6_BATDJ, F4NV85_BATDJ, F4NVB5_BATDJ, ALA1, F4NW27_BATDJ, F4NWP9_BATDJ, F4NWQ1_BATDJ, F4NXD7_BATDJ, F4NXS9_BATDJ, F4NY50_BATDJ, F4NYY5_BATDJ, F4P0R3_BATDJ, F4P0X5_BATDJ, F4P112_BATDJ, F4P1H7_BATDJ, F4P1Q8_BATDJ, F4P223_BATDJ, F4P238_BATDJ, F4P2P0_BATDJ, F4P2P1_BATDJ, F4P346_BATDJ, F4P347_BATDJ, F4P3Q3_BATDJ, F4P4H0_BATDJ, F4P4H4_BATDJ, F4P4I7_BATDJ, F4P4K3_BATDJ, F4P4N5_BATDJ, F4P4Z4_BATDJ, F4P5Z8_BATDJ, F4P609_BATDJ, F4P8M7_BATDJ, F4P8Z9_BATDJ, F4P9B0_BATDJ, F4P9G5_BATDJ, F4P9G6_BATDJ, F4P9P6_BATDJ, F4P9R8_BATDJ, F4PAY4_BATDJ, F4PCF4_BATDJ, F4PCH9_BATDJ, F4PCT5_BATDJ, F4PCU0_BATDJ, F4PE68_BATDJ, F4PFT9_BATDJ -> Mixed, incl. Anaphase-promoting complex-dependent catabolic process, and Cell cycle phase transition
F4NRG3_BATDJ, F4NRL9_BATDJ, F4NRT3_BATDJ, F4NS13_BATDJ, F4NT61_BATDJ, F4NUD8_BATDJ, F4NUF6_BATDJ, F4NV85_BATDJ, F4NVB5_BATDJ, ALA1, F4NW27_BATDJ, F4NWP9_BATDJ, F4NWQ1_BATDJ, F4NXD7_BATDJ, F4NY50_BATDJ, F4NYY5_BATDJ, F4P0R3_BATDJ, F4P0X5_BATDJ, F4P112_BATDJ, F4P1H7_BATDJ, F4P1Q8_BATDJ, F4P223_BATDJ, F4P2P0_BATDJ, F4P346_BATDJ, F4P347_BATDJ, F4P3Q3_BATDJ, F4P4H0_BATDJ, F4P4H4_BATDJ, F4P4I7_BATDJ, F4P4Z4_BATDJ, F4P5Z8_BATDJ, F4P609_BATDJ, F4P8Z9_BATDJ, F4P9G5_BATDJ, F4P9G6_BATDJ, F4P9P6_BATDJ, F4P9R8_BATDJ, F4PAY4_BATDJ, F4PCF4_BATDJ, F4PE68_BATDJ, F4PFT9_BATDJ -> Anaphase-promoting complex-dependent catabolic process, and Cell cycle phase transition
F4NRL9_BATDJ, F4NRT3_BATDJ, F4NT61_BATDJ, F4NUF6_BATDJ, F4NVB5_BATDJ, F4NW27_BATDJ, F4NWQ1_BATDJ, F4NY50_BATDJ, F4NYY5_BATDJ, F4P0X5_BATDJ, F4P112_BATDJ, F4P1H7_BATDJ, F4P223_BATDJ, F4P3Q3_BATDJ, F4P4H4_BATDJ, F4P4I7_BATDJ, F4P4Z4_BATDJ, F4P9R8_BATDJ, F4PCF4_BATDJ, F4PE68_BATDJ -> Anaphase-promoting complex-dependent catabolic process, and Mitotic checkpoint complex
F4NUF6_BATDJ, F4NVB5_BATDJ, F4P0X5_BATDJ, F4P112_BATDJ, F4P1H7_BATDJ, F4P223_BATDJ, F4P4I7_BATDJ, F4P4Z4_BATDJ, F4P9R8_BATDJ, F4PCF4_BATDJ, F4PE68_BATDJ -> Anaphase-promoting complex-dependent catabolic process
F4NVB5_BATDJ, F4P112_BATDJ, F4P1H7_BATDJ, F4P4Z4_BATDJ, F4PE68_BATDJ -> Metaphase/anaphase transition of cell cycle, and Mitosis
F4NRL9_BATDJ, F4NRT3_BATDJ, F4NT61_BATDJ, F4NY50_BATDJ, F4NYY5_BATDJ -> Mitotic checkpoint complex, and The WD repeat Cdc20/Fizzy family
F4NRG3_BATDJ, F4NS13_BATDJ, F4NUD8_BATDJ, F4NWP9_BATDJ, F4P0R3_BATDJ, F4P1Q8_BATDJ, F4P2P0_BATDJ, F4P347_BATDJ, F4P4H0_BATDJ, F4P5Z8_BATDJ, F4P609_BATDJ, F4P8Z9_BATDJ, F4P9G5_BATDJ, F4P9G6_BATDJ, F4P9P6_BATDJ -> Mixed, incl. Cyclin, and Polo-like kinase mediated events
F4NUD8_BATDJ, F4NWP9_BATDJ, F4P0R3_BATDJ, F4P4H0_BATDJ, F4P9P6_BATDJ -> Polo-like kinase mediated events, and Cyclin, C-terminal domain
F4NS13_BATDJ, F4P2P0_BATDJ, F4P347_BATDJ, F4P609_BATDJ, F4P9G5_BATDJ, F4P9G6_BATDJ -> Cyclin, and Neuron maturation
